Organism: Clostridium neonatale. Proteins placed by automatic annotation (unreviewed entries).

Sub-pathway: XMP from xanthine
Step 1 of 1: xanthine phosphoribosyltransferase (EC 2.4.2.22). Genes: xpt (CQ394_04285, A0A2A7MIK6)
  XMP + diphosphate = xanthine + 5-phospho-alpha-D-ribose 1-diphosphate [RHEA:10800]

Pathway: XMP biosynthesis via salvage pathway (purine metabolism) in Clostridium neonatale.
